Xylene degradation - Halorarum halophilum
KEGG pathway halg00622
Organism: Halorarum halophilum (Prokaryotes > Archaea > Methanobacteriota > Halorarum)
Projected from a reference pathway through KEGG orthologs, so not all of it need apply to this organism.
Class: Metabolism > Xenobiotics biodegradation and metabolism

Reactions
4-Methylbenzyl alcohol => p-Tolualdehyde. 4-Methylbenzyl alcohol + NAD+ <=> p-Tolualdehyde + NADH + H+ (R05282, EC 1.1.1.90). Catalysed by aryl-alcohol dehydrogenase: HUG10_14280.
2-Methylbenzyl alcohol => 2-Methylbenzaldehyde. 2-Methylbenzyl alcohol + NAD+ <=> 2-Methylbenzaldehyde + NADH + H+ (R05348, EC 1.1.1.90). Catalysed by aryl-alcohol dehydrogenase: HUG10_14280.
3-Methylbenzyl alcohol => 3-Methylbenzaldehyde. 3-Methylbenzyl alcohol + NAD+ <=> 3-Methylbenzaldehyde + NADH + H+ (R05347, EC 1.1.1.90). Catalysed by aryl-alcohol dehydrogenase: HUG10_14280.
4-Methylcatechol => 2-Hydroxy-5-methyl-cis,cis-muconic semialdehyde. 4-Methylcatechol + Oxygen <=> 2-Hydroxy-5-methyl-cis,cis-muconic semialdehyde (R05295, EC 1.13.11.2). Catalysed by catechol 2,3-dioxygenase: HUG10_04865.
2,3-Dihydroxytoluene => 2-Hydroxy-6-keto-2,4-heptadienoate. 2,3-Dihydroxytoluene + Oxygen <=> 2-Hydroxy-6-keto-2,4-heptadienoate (R04089, EC 1.13.11.2). Catalysed by catechol 2,3-dioxygenase: HUG10_04865.
